Organism: Desulfonatronum thiosulfatophilum. Proteins placed by automatic annotation (unreviewed entries).

Member: dTDP-4-dehydrorhamnose 3,5-epimerase (EC 5.1.3.13). Genes: SAMN05660653_03181 (A0A1G6EUU4)
  dTDP-4-dehydro-6-deoxy-alpha-D-glucose = dTDP-4-dehydro-beta-L-rhamnose [RHEA:16969]
Member: dTDP-4-dehydrorhamnose reductase (EC 1.1.1.133). Genes: SAMN05660653_01460 (A0A1G6CBE6)
  dTDP-beta-L-rhamnose + NADP(+) = dTDP-4-dehydro-beta-L-rhamnose + NADPH + H(+) [RHEA:21796]

Pathway: dTDP-L-rhamnose biosynthesis (carbohydrate biosynthesis) in Desulfonatronum thiosulfatophilum.
